Pathway: Motor proteins - Equus caballus (horse)
KEGG pathway ecb04814
Organism: Equus caballus (horse) (Eukaryotes > Animals > Mammals > Perissodactyla)
The steps and any description are KEGG's general ones. This genome's genes are matched to them by orthology.
Class: Cellular Processes > Cell motility

## Genes
DCTN1 (100053938): dynactin subunit 1 isoform X1 [K04648]
ACTB (100033878): actin, cytoplasmic 1 [K05692]
ACTG1 (100050139): actin, cytoplasmic 2 [K05692]
MYL1 (100052501): myosin light chain 1 [K05738]
TNNC1 (100051811): troponin C, slow skeletal and cardiac muscles [K05865]
TUBA1A (100051840): tubulin alpha-1A chain [K07374]
100051901: tubulin alpha-1C chain [K07374]
100052388: tubulin alpha-3 chain [K07374]
TUBA8 (100054576): tubulin alpha-8 chain isoform X2 [K07374]
100059091: tubulin alpha-1B chain [K07374]
TUBA4A (100059249): tubulin alpha-4A chain [K07374]
100059285: tubulin alpha-1D chain [K07374]
100065732: tubulin alpha-3 chain [K07374]
100072403: tubulin alpha-3 chain [K07374]
TUBAL3 (100146855): tubulin alpha chain-like 3 [K07374]
LOC100050361 (100050361): tubulin beta-2B chain [K07375]
TUBB (100051013): tubulin beta chain [K07375]
TUBB1 (100056684): tubulin beta-1 chain isoform X1 [K07375]
TUBB6 (100058421): tubulin beta-6 chain [K07375]
TUBB4B (100059595): tubulin beta-4B chain [K07375]
TUBB4A (100065776): tubulin beta-4A chain [K07375]
TUBB2A (100629875): tubulin beta-2A chain [K07375]
TUBB3 (111772826): tubulin beta-3 chain [K07375]
MYO3A (100055461): myosin-IIIa isoform X1 [K08834; EC 2.7.11.1]
MYO3B (100063200): myosin-IIIb [K08834; EC 2.7.11.1]
111767476: myosin-IIIa-like [K08834; EC 2.7.11.1]
TPM3 (100056751): tropomyosin alpha-3 chain isoform X12 [K09290]
MYL2 (100147688): myosin regulatory light chain 2, ventricular/cardiac muscle isoform [K10351]
MYH11 (100050346): myosin-11 isoform X1 [K10352]
MYH9 (100054482): myosin-9 [K10352]
MYH10 (100062708): myosin-10 isoform X1 [K10352]
MYH14 (100630525): myosin-14 isoform X1 [K10352]
ACTA1 (100065454): actin, alpha skeletal muscle [K10354]
MYO1G (100052077): unconventional myosin-Ig [K10356]
MYO1A (100052722): unconventional myosin-Ia [K10356]
MYO1B (100054744): unconventional myosin-Ib isoform X1 [K10356]
MYO1C (100059989): unconventional myosin-Ic isoform X1 [K10356]
MYO1H (100066688): unconventional myosin-Ih isoform X4 [K10356]
MYO1E (100068162): unconventional myosin-Ie isoform X1 [K10356]
MYO1D (100071750): unconventional myosin-Id isoform X1 [K10356]
MYO1F (100146700): unconventional myosin-If [K10356]
MYO5B (100069390): unconventional myosin-Vb [K10357]
MYO5A (100069548): unconventional myosin-Va isoform X1 [K10357]
MYO5C (100069562): unconventional myosin-Vc [K10357]
MYO6 (100065214): unconventional myosin-VI isoform X1 [K10358]
MYO7A (100063344): unconventional myosin-VIIa isoform X1 [K10359]
MYO9A (100052350): unconventional myosin-IXa isoform X1 [K10360]
MYO9B (100069995): unconventional myosin-IXb isoform X1 [K10360]
MYO15A (100051916): unconventional myosin-XV [K10361]
MYO15B (100059670): myosin XVB isoform X1 [K10361]
MYO18B (100059514): unconventional myosin-XVIIIb [K10362]
MYO18A (100059638): unconventional myosin-XVIIIa isoform X14 [K10362]
CAPZA1 (100063967): F-actin-capping protein subunit alpha-1 [K10364]
CAPZA3 (100067825): F-actin-capping protein subunit alpha-3 [K10364]
CAPZA2 (100071181): F-actin-capping protein subunit alpha-2 [K10364]
111773934: F-actin-capping protein subunit alpha-3 [K10364]
111773936: F-actin-capping protein subunit alpha-3 [K10364]
CAPZB (100071897): F-actin-capping protein subunit beta isoform X2 [K10365]
TNNI1 (100063471): troponin I, slow skeletal muscle [K10371]
TNNT1 (100055363): troponin T, slow skeletal muscle [K10372]
TPM1 (100067330): tropomyosin alpha-1 chain isoform X1 [K10373]
TPM2 (100055542): tropomyosin 2 [K10374]
TPM4 (100147533): tropomyosin 4 [K10375]
TUBG2 (100052528): tubulin gamma-2 chain [K10389]
LOC100052586 (100052586): tubulin gamma-1 chain isoform X2 [K10389]
TUBD1 (100057442): tubulin delta chain isoform X3 [K10390]
TUBE1 (100072438): tubulin epsilon chain isoform X1 [K10391]
KIF1B (100057126): kinesin family member 1 [K10392]
KIF1A (100057836): kinesin family member 1 [K10392]
KIF1C (100072836): kinesin family member 1 [K10392]
KIF2A (100050982): kinesin-like protein KIF2A isoform X1 [K10393]
KIF2C (100052754): kinesin-like protein KIF2C isoform X1 [K10393]
KIF24 (100068535): kinesin-like protein KIF24 [K10393]
KIF2B (100070445): kinesin-like protein KIF2B isoform X2 [K10393]
KIF3A (100072851): kinesin family member 3A [K10394]
KIF4A (100055648): kinesin family member 4 [K10395]
KIF5A (100050542): kinesin heavy chain isoform X1 [K10396; EC 5.6.1.3]
KIF5C (100056413): kinesin heavy chain isoform X1 [K10396; EC 5.6.1.3]
KIF5B (100061228): kinesin-1 heavy chain [K10396; EC 5.6.1.3]
KIF9 (100064806): kinesin family member 6/9 [K10397]
KIF6 (100147665): kinesin family member 6/9 [K10397]
KIF11 (100061868): kinesin-like protein KIF11 [K10398]
KIF12 (100051706): kinesin family member 12 [K10399]
KIF15 (100054690): kinesin family member 15 [K10400]
KIF18A (100057621): kinesin family member 18A [K10401]
KIF20B (100062109): kinesin-like protein KIF20B isoform X2 [K10402]
KIF20A (100062393): kinesin-like protein KIF20A [K10402]
KIF22 (100065842): kinesin-like protein KIF22 [K10403]
KIF26B (100059372): kinesin family member 26 [K10404]
KIF26A (100060810): kinesin family member 26 [K10404]
KIFC1 (100061590): kinesin-like protein KIFC1 isoform X1 [K10405; EC 5.6.1.4]
KIFC3 (100062722): kinesin family member C2/C3 [K10406]
KIFC2 (100064823): kinesin family member C2/C3 [K10406]
KLC2 (100052297): kinesin light chain 2 [K10407]
KLC4 (100055017): kinesin light chain 4 [K10407]
KLC1 (100055290): kinesin light chain 1 isoform X1 [K10407]
KLC3 (100147291): kinesin light chain 3 isoform X1 [K10407]
DNAH12 (100050892): dynein heavy chain 12, axonemal isoform X1 [K10408]
DNAH14 (100056953): dynein heavy chain 14, axonemal isoform X1 [K10408]
DNAH17 (100057640): dynein heavy chain 17, axonemal isoform X1 [K10408]
DNAH3 (100059138): dynein heavy chain 3, axonemal isoform X1 [K10408]
DNAH1 (100060282): dynein heavy chain 1, axonemal isoform X2 [K10408]
DNAH10 (100061177): dynein heavy chain 10, axonemal isoform X1 [K10408]
DNAH8 (100065248): dynein heavy chain 8, axonemal [K10408]
DNAH6 (100067558): dynein heavy chain 6, axonemal isoform X1 [K10408]
DNAH7 (100070297): dynein heavy chain 7, axonemal isoform X1 [K10408]
DNAH5 (100070308): dynein heavy chain 5, axonemal isoform X1 [K10408]
DNAH9 (100073091): dynein heavy chain 9, axonemal isoform X1 [K10408]
DNAH2 (100146115): dynein heavy chain 2, axonemal isoform X1 [K10408]
DNAH11 (102150627): dynein heavy chain 11, axonemal isoform X1 [K10408]
DNAI1 (100068649): dynein intermediate chain 1, axonemal isoform X1 [K10409]
DNALI1 (100069142): LOW QUALITY PROTEIN: axonemal dynein light intermediate polypeptide 1 [K10410]
DNAL1 (100050368): dynein light chain 1, axonemal [K10411]
DNAL4 (100070185): dynein light chain 4, axonemal [K10412]
DYNC1H1 (100058101): cytoplasmic dynein 1 heavy chain 1 [K10413]
DYNC2H1 (100061459): cytoplasmic dynein 2 heavy chain 1 isoform X1 [K10414]
DYNC1I1 (100052139): cytoplasmic dynein 1 intermediate chain 1 isoform X1 [K10415]
DYNC1I2 (100053015): cytoplasmic dynein 1 intermediate chain 2 isoform X5 [K10415]
DYNC1LI1 (100056767): cytoplasmic dynein 1 light intermediate chain 1 [K10416]
DYNC1LI2 (100065490): cytoplasmic dynein 1 light intermediate chain 2 [K10416]
DYNC2LI1 (100069106): cytoplasmic dynein 2 light intermediate chain 1 isoform X1 [K10417]
DYNLL1 (100053227): dynein light chain 1, cytoplasmic [K10418]
DYNLL2 (100070859): dynein light chain 2, cytoplasmic [K10418]
100629328: dynein light chain 1, cytoplasmic-like [K10418]
DYNLRB1 (100069352): dynein light chain roadblock-type 1 isoform X1 [K10419]
DYNLRB2 (100629658): dynein light chain roadblock-type 2 [K10419]
DYNLT3 (100055232): dynein light chain Tctex-type 3 [K10420]
DYNLT1 (100059508): dynein light chain Tctex-type 1 isoform X1 [K10420]
DCTN2 (100050464): dynactin subunit 2 isoform X3 [K10424]
DCTN3 (100068546): dynactin subunit 3 isoform X2 [K10425]
DCTN4 (100071625): dynactin subunit 4 isoform X2 [K10426]
DCTN5 (100068373): dynactin subunit 5 isoform X1 [K10427]
DCTN6 (100058409): dynactin subunit 6 [K10428]
DNAI2 (100060918): dynein intermediate chain 2, axonemal isoform X1 [K11143]
CENPE (100068227): centromere-associated protein E isoform X7 [K11498]
TNNC2 (100056292): troponin C, skeletal muscle isoform X1 [K12042]
TNNI2 (106781214): troponin I, fast skeletal muscle [K12043]
TNNI3 (100034065): troponin I, cardiac muscle [K12044]
TNNT2 (100146343): troponin T, cardiac muscle [K12045]
TNNT3 (100147259): troponin T, fast skeletal muscle [K12046]
ACTA2 (100062175): actin, aortic smooth muscle [K12313]
ACTC1 (100057678): actin, alpha cardiac muscle 1 [K12314]
ACTG2 (100057561): actin, gamma-enteric smooth muscle isoform X2 [K12315]
MYO10 (100054475): myosin X [K12559]
MYL3 (100054327): myosin light chain 3 [K12749]
MYL4 (100054510): myosin light chain 4 [K12750]
MYL6 (100052035): myosin light polypeptide 6 isoform X2 [K12751]
MYL6B (100059367): myosin light chain 6B [K12751]
MYL5 (100051591): LOW QUALITY PROTEIN: myosin light chain 5 [K12753]
MYL7 (100065012): myosin regulatory light chain 2, atrial isoform isoform X1 [K12754]
MYL9 (100055199): myosin regulatory light polypeptide 9 [K12755]
MYL10 (100060444): myosin regulatory light chain 10 [K12756]
LOC100051370 (100051370): myosin regulatory light polypeptide 9 isoform X2 [K12757]
LOC100062440 (100062440): myosin regulatory light chain 12B [K12757]
111771616: myosin regulatory light chain 12B-like [K12757]
MYL11 (100065683): myosin regulatory light chain 2, skeletal muscle isoform [K12758]
STARD9 (100070948): stAR-related lipid transfer protein 9 isoform X1 [K16491]
HOOK3 (100053799): protein Hook homolog 3 isoform X3 [K16536]
ACTR1B (100051108): beta-centractin isoform X1 [K16575]
ACTR1A (100069908): alpha-centractin isoform X1 [K16575]
ACTR10 (100058966): actin-related protein 10 isoform X1 [K16576]
BICDL1 (100054012): BICD family-like cargo adapter 1 isoform X1 [K16756]
BICDL2 (100068930): BICD family-like cargo adapter 2 isoform X1 [K16756]
KIF23 (100064697): kinesin-like protein KIF23 isoform X1 [K17387]
MYO16 (100051619): myosin XVI [K17481]
MYH6 (111767446): myosin heavy chain 6/7 [K17751]
MYH7 (791234): myosin heavy chain 6/7 [K17751]
KIF13B (100061641): kinesin family member 13 [K17914]
KIF13A (100066150): kinesin family member 13 [K17914]
KIF14 (100146944): kinesin family member 14 [K17915]
KIF16B (100050906): kinesin-like protein KIF16B isoform X7 [K17916]
KIF25 (100054755): kinesin family member 25 [K18627]
KIF7 (100069672): kinesin-like protein KIF7 isoform X1 [K18806]
KIF3B (106780851): kinesin family member 3B [K20196]
KIF3C (100055794): kinesin family member 3C [K20197]
KIF17 (100058362): kinesin family member 17 [K20198]
MYO7B (100069275): unconventional myosin-VIIb isoform X1 [K21868]
KIF21B (100063175): LOW QUALITY PROTEIN: kinesin-like protein KIF21B [K24185]
KIF21A (100070369): kinesin-like protein KIF21A isoform X1 [K24185]
KIF27 (100052685): kinesin family member 27 [K24186]
MYH13 (100062865): myosin heavy chain 1/2/3/4/8/13/7B/15 [K24220]
MYH8 (100062893): myosin heavy chain 1/2/3/4/8/13/7B/15 [K24220]
MYH3 (100063003): myosin heavy chain 1/2/3/4/8/13/7B/15 [K24220]
MYH7B (100069423): myosin heavy chain 1/2/3/4/8/13/7B/15 [K24220]
MYH15 (100071848): myosin heavy chain 1/2/3/4/8/13/7B/15 [K24220]
MYH1 (791235): myosin heavy chain 1/2/3/4/8/13/7B/15 [K24220]
MYH2 (791236): myosin heavy chain 1/2/3/4/8/13/7B/15 [K24220]
DNAI3 (100064323): dynein axonemal intermediate chain 3 [K24722]
DNAI4 (100069312): dynein axonemal intermediate chain 4 [K24723]
KIFAP3 (100059088): kinesin-associated protein 3 [K25388]
DYNLT2 (100053272): dynein light chain Tctex-type 2 [K25419]
DYNLT4 (111771026): dynein light chain Tctex-type 4 [K25420]
DYNLT5 (100069321): dynein light chain Tctex-type 5 [K25421]
MYO19 (100071404): myosin XIX [K25838]
KIF18B (100050343): kinesin-like protein KIF18B isoform X1 [K26156]
LOC100059729 (100059729): kinesin family member 19 [K26157]
KIF19 (100060836): kinesin family member 19 [K26157]
